Organism: Bugula neritina. Proteins placed by automatic annotation (unreviewed entries).

Other members. Genes: EB796_013420 (A0A7J7JPJ9)

Pathway: guanine degradation (purine metabolism) in Bugula neritina.
